Organism: Deinococcus hopiensis KR-140. Proteins placed by automatic annotation (unreviewed entries).

Other members. Genes: lspA (SAMN00790413_00070, A0A1W1V602)

Pathway: lipoprotein biosynthesis (signal peptide cleavage) (protein modification) in Deinococcus hopiensis KR-140.
